A KEGG organism pathway
Organism: Mirounga leonina (Southern elephant seal) (Eukaryotes > Animals > Mammals > Carnivora)
Projected from a reference pathway through KEGG orthologs, so not all of it need apply to this organism.

Reaction sequence 1:
(1) 1-Phosphatidyl-D-myo-inositol => 1-Phosphatidyl-1D-myo-inositol 4-phosphate. ATP + 1-Phosphatidyl-D-myo-inositol <=> ADP + 1-Phosphatidyl-1D-myo-inositol 4-phosphate (R03361, EC 2.7.1.67). Catalysed by phosphatidylinositol 4-kinase A: PI4KA (117999815); phosphatidylinositol 4-kinase type 2: PI4K2A (118024561), PI4K2B (118010652); phosphatidylinositol 4-kinase B: PI4KB (118000339).
(2) 1-Phosphatidyl-1D-myo-inositol 4-phosphate => 1-Phosphatidyl-D-myo-inositol 4,5-bisphosphate. ATP + 1-Phosphatidyl-1D-myo-inositol 4-phosphate <=> ADP + 1-Phosphatidyl-D-myo-inositol 4,5-bisphosphate (R03469, EC 2.7.1.68). Catalysed by 1-phosphatidylinositol-4-phosphate 5-kinase: PIP5K1A (118000335), PIP5K1B (118026317), PIP5K1C (118005519); phosphatidylinositol-4-phosphate 5-kinase-like protein 1: PIP5KL1 (118018192).
(3) 1-Phosphatidyl-D-myo-inositol 4,5-bisphosphate => D-myo-Inositol 1,4,5-trisphosphate. 1-Phosphatidyl-D-myo-inositol 4,5-bisphosphate + H2O <=> D-myo-Inositol 1,4,5-trisphosphate + 1,2-Diacyl-sn-glycerol (R03435, EC 3.1.4.11). Catalysed by phosphatidylinositol phospholipase C, gamma-1: PLCG1 (118011488); phosphatidylinositol phospholipase C, delta: PLCD1 (118001874), PLCD3 (118025159), PLCD4 (118012040); phosphatidylinositol phospholipase C, beta: PLCB3 (118015997), PLCB2 (118003092), PLCB4 (118011244), PLCB1 (118011247); phosphatidylinositol phospholipase C, gamma-2: PLCG2 (118023528); phosphatidylinositol phospholipase C, epsilon: PLCE1 (118023942); phosphatidylinositol phospholipase C, zeta: PLCZ1 (118025471); phosphatidylinositol phospholipase C, eta: PLCH1 (118005552), PLCH2 (118020089).
(4) D-myo-Inositol 1,4,5-trisphosphate => 1D-myo-Inositol 1,3,4,5-tetrakisphosphate. ATP + D-myo-Inositol 1,4,5-trisphosphate <=> ADP + 1D-myo-Inositol 1,3,4,5-tetrakisphosphate (R03433, EC 2.7.1.127). Catalysed by 1D-myo-inositol-triphosphate 3-kinase: ITPKC (118022645), ITPKA (118003200), ITPKB (118013021).

Reaction sequence 2:
(1) 1D-myo-Inositol 1,3,4,5-tetrakisphosphate => 1D-myo-Inositol 1,3,4-trisphosphate. 1D-myo-Inositol 1,3,4,5-tetrakisphosphate + H2O <=> 1D-myo-Inositol 1,3,4-trisphosphate + Orthophosphate (R03430, EC 3.1.3.56). Catalysed by inositol polyphosphate 5-phosphatase INPP5A: INPP5A (117997970); inositol polyphosphate 5-phosphatase INPP5J/K: INPP5K (118025224), INPP5J (118018702).
(2) 1D-myo-Inositol 1,3,4-trisphosphate => D-myo-Inositol 3,4-bisphosphate. 1D-myo-Inositol 1,3,4-trisphosphate + H2O <=> D-myo-Inositol 3,4-bisphosphate + Orthophosphate (R03427, EC 3.1.3.57). Catalysed by inositol polyphosphate 1-phosphatase: INPP1 (118012214).
(3) D-myo-Inositol 3,4-bisphosphate => 1D-myo-Inositol 3-phosphate. D-myo-Inositol 3,4-bisphosphate + H2O <=> 1D-myo-Inositol 3-phosphate + Orthophosphate (R04372, EC 3.1.3.66). Catalysed by inositol polyphosphate-4-phosphatase: INPP4B (118022290), INPP4A (118008223).
(4) 1D-myo-Inositol 3-phosphate => myo-Inositol. 1D-myo-Inositol 3-phosphate + H2O <=> myo-Inositol + Orthophosphate (R01187, EC 3.1.3.25). Catalysed by myo-inositol-1(or 4)-monophosphatase: IMPA1 (118014963), IMPA2 (118016461).

Reaction sequence 3:
(1) 1D-myo-Inositol 1,3,4-trisphosphate => 1D-myo-Inositol 1,3,4,6-tetrakisphosphate. ATP + 1D-myo-Inositol 1,3,4-trisphosphate <=> ADP + 1D-myo-Inositol 1,3,4,6-tetrakisphosphate (R03429, EC 2.7.1.159). Catalysed by inositol-1,3,4-trisphosphate 5/6-kinase / inositol-tetrakisphosphate 1-kinase: ITPK1 (118002511).
(2) 1D-myo-Inositol 1,3,4,6-tetrakisphosphate => 1D-myo-Inositol 1,3,4,5,6-pentakisphosphate. ATP + 1D-myo-Inositol 1,3,4,6-tetrakisphosphate <=> ADP + 1D-myo-Inositol 1,3,4,5,6-pentakisphosphate (R03478, EC 2.7.1.140). Catalysed by inositol-polyphosphate multikinase: 118019387, 118019865.
(3) 1D-myo-Inositol 1,3,4,5,6-pentakisphosphate => Phytic acid. Phytic acid + ADP <=> 1D-myo-Inositol 1,3,4,5,6-pentakisphosphate + ATP (R05202, EC 2.7.1.158). Catalysed by inositol-pentakisphosphate 2-kinase: IPPK (118026397).

Further reactions:
  1-Phosphatidyl-D-myo-inositol => Inositol 1-phosphate. 1-Phosphatidyl-D-myo-inositol + H2O <=> Inositol 1-phosphate + 1,2-Diacyl-sn-glycerol (R03332, EC 3.1.4.11). Catalysed by phosphatidylinositol phospholipase C, gamma-1: PLCG1; phosphatidylinositol phospholipase C, delta: PLCD1, PLCD3, PLCD4; phosphatidylinositol phospholipase C, beta: PLCB3, PLCB2, PLCB4, PLCB1; phosphatidylinositol phospholipase C, gamma-2: PLCG2; phosphatidylinositol phospholipase C, epsilon: PLCE1; phosphatidylinositol phospholipase C, zeta: PLCZ1; phosphatidylinositol phospholipase C, eta: PLCH1, PLCH2.
  Inositol 1-phosphate => myo-Inositol. Inositol 1-phosphate + H2O <=> myo-Inositol + Orthophosphate (R01185, EC 3.1.3.25). Catalysed by myo-inositol-1(or 4)-monophosphatase: IMPA1, IMPA2.
  3-Oxopropanoate => Acetyl-CoA. 3-Oxopropanoate + CoA + NAD+ <=> Acetyl-CoA + CO2 + NADH + H+ (R00705, EC 1.2.1.18, 1.2.1.27). Catalysed by malonate-semialdehyde dehydrogenase (acetylating) / methylmalonate-semialdehyde dehydrogenase: ALDH6A1 (118002656).
  3-Oxopropanoate => Acetyl-CoA. 3-Oxopropanoate + CoA + NADP+ <=> Acetyl-CoA + CO2 + NADPH + H+ (R00706, EC 1.2.1.18). Catalysed by malonate-semialdehyde dehydrogenase (acetylating) / methylmalonate-semialdehyde dehydrogenase: ALDH6A1.
  Glycerone phosphate => D-Glyceraldehyde 3-phosphate. D-Glyceraldehyde 3-phosphate <=> Glycerone phosphate (R01015, EC 5.3.1.1). Catalysed by triosephosphate isomerase (TIM): TPI1 (118025723).
  myo-Inositol => D-Glucuronate. myo-Inositol + Oxygen <=> D-Glucuronate + H2O (R01184, EC 1.13.99.1). Catalysed by inositol oxygenase: MIOX (117997715).
  myo-Inositol => 1-Phosphatidyl-D-myo-inositol. CDP-diacylglycerol + myo-Inositol <=> CMP + 1-Phosphatidyl-D-myo-inositol (R01802, EC 2.7.8.11). Catalysed by CDP-diacylglycerol--inositol 3-phosphatidyltransferase: CDIPT (117999620).
  1-Phosphatidyl-D-myo-inositol => 1-Phosphatidyl-1D-myo-inositol 3-phosphate. ATP + 1-Phosphatidyl-D-myo-inositol <=> ADP + 1-Phosphatidyl-1D-myo-inositol 3-phosphate (R03362, EC 2.7.1.137, 2.7.1.154). Catalysed by phosphatidylinositol 3-kinase: PIK3C3 (118004647); phosphatidylinositol-4-phosphate 3-kinase: PIK3C2G (118025609), PIK3C2A (118004232), PIK3C2B (118014159).
  1-Phosphatidyl-1D-myo-inositol 3-phosphate => 1-Phosphatidyl-D-myo-inositol. 1-Phosphatidyl-1D-myo-inositol 3-phosphate + H2O <=> 1-Phosphatidyl-D-myo-inositol + Orthophosphate (R03363, EC 3.1.3.64, 3.1.3.67). Catalysed by myotubularin: MTM1 (118015217); phosphatidylinositol-3,4,5-trisphosphate 3-phosphatase and dual-specificity protein phosphatase PTEN: PTEN (118012969).
  Phosphatidylinositol-3,4,5-trisphosphate => 1-Phosphatidyl-D-myo-inositol 4,5-bisphosphate. Phosphatidylinositol-3,4,5-trisphosphate + H2O <=> 1-Phosphatidyl-D-myo-inositol 4,5-bisphosphate + Orthophosphate (R04513, EC 3.1.3.67). Catalysed by phosphatidylinositol-3,4,5-trisphosphate 3-phosphatase and dual-specificity protein phosphatase PTEN: PTEN.
  1-Phosphatidyl-D-myo-inositol 4,5-bisphosphate => 1-Phosphatidyl-1D-myo-inositol 4-phosphate. 1-Phosphatidyl-D-myo-inositol 4,5-bisphosphate + H2O <=> 1-Phosphatidyl-1D-myo-inositol 4-phosphate + Orthophosphate (R04404, EC 3.1.3.36). Catalysed by inositol polyphosphate 5-phosphatase INPP5B/F: OCRL (118012852), INPP5B (118019661); inositol polyphosphate 5-phosphatase INPP5E: INPP5E (118017519); synaptojanin: 118001860, 118001977, SYNJ1 (118018826).
  1-Phosphatidyl-1D-myo-inositol 4-phosphate => 1-Phosphatidyl-1D-myo-inositol 3,4-bisphosphate. ATP + 1-Phosphatidyl-1D-myo-inositol 4-phosphate <=> ADP + 1-Phosphatidyl-1D-myo-inositol 3,4-bisphosphate (R05795, EC 2.7.1.154). Catalysed by phosphatidylinositol-4-phosphate 3-kinase: PIK3C2G, PIK3C2A, PIK3C2B.
  1-Phosphatidyl-1D-myo-inositol 3,4-bisphosphate => 1-Phosphatidyl-1D-myo-inositol 3-phosphate. 1-Phosphatidyl-1D-myo-inositol 3,4-bisphosphate + H2O <=> 1-Phosphatidyl-1D-myo-inositol 3-phosphate + Orthophosphate (R07299, EC 3.1.3.66). Catalysed by inositol polyphosphate-4-phosphatase: INPP4B, INPP4A.
  1-Phosphatidyl-1D-myo-inositol 3-phosphate => 1-Phosphatidyl-1D-myo-inositol 3,5-bisphosphate. ATP + 1-Phosphatidyl-1D-myo-inositol 3-phosphate <=> ADP + 1-Phosphatidyl-1D-myo-inositol 3,5-bisphosphate (R05802, EC 2.7.1.150). Catalysed by 1-phosphatidylinositol-3-phosphate 5-kinase: PIKFYVE (118012093).
  1-Phosphatidyl-1D-myo-inositol 3,5-bisphosphate => 1-Phosphatidyl-1D-myo-inositol 5-phosphate. 1-Phosphatidyl-1D-myo-inositol 3,5-bisphosphate + H2O <=> 1-Phosphatidyl-1D-myo-inositol 5-phosphate + Orthophosphate (R10928, EC 3.1.3.95). Catalysed by myotubularin: MTM1; myotubularin-related protein 1/2: MTMR1 (118015182), MTMR2 (118013426); myotubularin-related protein 3/4: MTMR4 (118024701), MTMR3 (118018638); myotubularin-related protein 6/7/8: MTMR6 (118009575), MTMR7 (118009800), MTMR8 (118010256); myotubularin-related protein 14: MTMR14 (118005816).
  1-Phosphatidyl-1D-myo-inositol 5-phosphate => 1-Phosphatidyl-D-myo-inositol 4,5-bisphosphate. ATP + 1-Phosphatidyl-1D-myo-inositol 5-phosphate <=> ADP + 1-Phosphatidyl-D-myo-inositol 4,5-bisphosphate (R05803, EC 2.7.1.149). Catalysed by 1-phosphatidylinositol-5-phosphate 4-kinase: PIP4K2C (118008666), PIP4K2B (118024829), 117998741, PIP4K2A (118021510).
  1-Phosphatidyl-D-myo-inositol 4,5-bisphosphate => Phosphatidylinositol-3,4,5-trisphosphate. ATP + 1-Phosphatidyl-D-myo-inositol 4,5-bisphosphate <=> ADP + Phosphatidylinositol-3,4,5-trisphosphate (R04545, EC 2.7.1.153). Catalysed by phosphatidylinositol-4,5-bisphosphate 3-kinase catalytic subunit alpha/beta/delta: PIK3CB (118004424), PIK3CD (118020028), PIK3CA (118006556); phosphatidylinositol-4,5-bisphosphate 3-kinase catalytic subunit gamma: PIK3CG (118020625).
  Phosphatidylinositol-3,4,5-trisphosphate => 1-Phosphatidyl-1D-myo-inositol 3,4-bisphosphate. Phosphatidylinositol-3,4,5-trisphosphate + H2O <=> 1-Phosphatidyl-1D-myo-inositol 3,4-bisphosphate + Orthophosphate (R09827, EC 3.1.3.36, 3.1.3.86). Catalysed by inositol polyphosphate 5-phosphatase INPP5B/F: OCRL, INPP5B; phosphatidylinositol-3,4,5-trisphosphate 5-phosphatase 1: INPP5D (118011925); phosphatidylinositol-3,4,5-trisphosphate 5-phosphatase 2: INPPL1 (118003950); inositol polyphosphate 5-phosphatase INPP5E: INPP5E; synaptojanin: 118001860, 118001977, SYNJ1.
  1-Phosphatidyl-1D-myo-inositol 3,5-bisphosphate => 1-Phosphatidyl-1D-myo-inositol 3-phosphate. 1-Phosphatidyl-1D-myo-inositol 3,5-bisphosphate + H2O <=> 1-Phosphatidyl-1D-myo-inositol 3-phosphate + Orthophosphate (R12124, EC 3.1.3.-). Catalysed by phosphatidylinositol 3,5-bisphosphate 5-phosphatase: FIG4 (118001587).
  1-Phosphatidyl-1D-myo-inositol 4-phosphate => 1-Phosphatidyl-D-myo-inositol. 1-Phosphatidyl-1D-myo-inositol 4-phosphate + H2O <=> 1-Phosphatidyl-D-myo-inositol + Orthophosphate (R11680, EC 3.1.3.-). Catalysed by phosphatidylinositol 4-phosphatase: SACM1L (118005874); phosphatidylinositol 4-phosphatase: INPP5F (118027084).
  D-myo-Inositol 1,4,5-trisphosphate => 1D-myo-Inositol 1,4-bisphosphate. D-myo-Inositol 1,4,5-trisphosphate + H2O <=> 1D-myo-Inositol 1,4-bisphosphate + Orthophosphate (R03394, EC 3.1.3.56). Catalysed by inositol polyphosphate 5-phosphatase INPP5A: INPP5A; inositol polyphosphate 5-phosphatase INPP5J/K: INPP5K, INPP5J.
  1D-myo-Inositol 1,4-bisphosphate => myo-Inositol 4-phosphate. 1D-myo-Inositol 1,4-bisphosphate + H2O <=> myo-Inositol 4-phosphate + Orthophosphate (R03393, EC 3.1.3.57). Catalysed by inositol polyphosphate 1-phosphatase: INPP1.
  myo-Inositol 4-phosphate => myo-Inositol. myo-Inositol 4-phosphate + H2O <=> myo-Inositol + Orthophosphate (R01186, EC 3.1.3.25). Catalysed by myo-inositol-1(or 4)-monophosphatase: IMPA1, IMPA2.
  D-myo-Inositol 1,4,5-trisphosphate => 1D-myo-Inositol 1,4,5,6-tetrakisphosphate. ATP + D-myo-Inositol 1,4,5-trisphosphate <=> ADP + 1D-myo-Inositol 1,4,5,6-tetrakisphosphate (R05800, EC 2.7.1.151). Catalysed by inositol-polyphosphate multikinase: 118019387, 118019865.
  1D-myo-Inositol 1,4,5,6-tetrakisphosphate => 1D-myo-Inositol 1,3,4,5,6-pentakisphosphate. ATP + 1D-myo-Inositol 1,4,5,6-tetrakisphosphate <=> ADP + 1D-myo-Inositol 1,3,4,5,6-pentakisphosphate (R05801, EC 2.7.1.151). Catalysed by inositol-polyphosphate multikinase: 118019387, 118019865.
  1D-myo-Inositol 1,3,4,5-tetrakisphosphate => D-myo-Inositol 1,4,5-trisphosphate. 1D-myo-Inositol 1,3,4,5-tetrakisphosphate + H2O <=> D-myo-Inositol 1,4,5-trisphosphate + Orthophosphate (R03434, EC 3.1.3.62). Catalysed by multiple inositol-polyphosphate phosphatase / 2,3-bisphosphoglycerate 3-phosphatase: MINPP1 (118012967).
  1D-myo-Inositol 1,3,4-trisphosphate => 1D-myo-Inositol 1,3,4,5-tetrakisphosphate. ATP + 1D-myo-Inositol 1,3,4-trisphosphate <=> ADP + 1D-myo-Inositol 1,3,4,5-tetrakisphosphate (R03428, EC 2.7.1.159). Catalysed by inositol-1,3,4-trisphosphate 5/6-kinase / inositol-tetrakisphosphate 1-kinase: ITPK1.
  D-myo-Inositol 1,3-bisphosphate => Inositol 1-phosphate. D-myo-Inositol 1,3-bisphosphate + H2O <=> Inositol 1-phosphate + Orthophosphate (R03330, EC 3.1.3.64). Catalysed by myotubularin: MTM1.
  1D-myo-Inositol 3,4,5,6-tetrakisphosphate <=> 1D-myo-Inositol 1,3,4,5,6-pentakisphosphate. ATP + 1D-myo-Inositol 3,4,5,6-tetrakisphosphate <=> ADP + 1D-myo-Inositol 1,3,4,5,6-pentakisphosphate (R03479, EC 2.7.1.134). Catalysed by inositol-1,3,4-trisphosphate 5/6-kinase / inositol-tetrakisphosphate 1-kinase: ITPK1.
  D-Glucose 6-phosphate <=> 1D-myo-Inositol 3-phosphate (R07324, EC 5.5.1.4). Catalysed by myo-inositol-1-phosphate synthase: ISYNA1 (118005752).

Compounds on the reference map, across all species:
Acetyl-CoA; D-Glucose 6-phosphate; Glycerone phosphate; D-Glyceraldehyde 3-phosphate; myo-Inositol; D-Glucuronate; 3-Oxopropanoate; D-Tagaturonate; 1,2-Diacyl-sn-glycerol; 2,4,6/3,5-Pentahydroxycyclohexanone; Inositol 1-phosphate; 1-Phosphatidyl-D-myo-inositol; Phytic acid; 1D-myo-Inositol 1,4-bisphosphate; 1D-myo-Inositol 1,3,4-trisphosphate; D-myo-Inositol 1,4,5-trisphosphate; 1D-myo-Inositol 1,3,4,5-tetrakisphosphate; 1-Phosphatidyl-1D-myo-inositol 4-phosphate; 1D-myo-Inositol 1,3,4,5,6-pentakisphosphate; myo-Inositol 4-phosphate; D-Bornesitol; L-Bornesitol; 1D-myo-Inositol 3-phosphate; D-myo-Inositol 1,3-bisphosphate; D-myo-Inositol 3,4-bisphosphate; 3D-3,5/4-Trihydroxycyclohexane-1,2-dione; 1D-myo-Inositol 1,3,4,6-tetrakisphosphate; 1D-myo-Inositol 3,4,5,6-tetrakisphosphate; 1-Phosphatidyl-1D-myo-inositol 3-phosphate; D-myo-Inositol 1,2,4,5,6-pentakisphosphate; Inositol 1,2,3,5,6-pentakisphosphate; 1-Phosphatidyl-D-myo-inositol 4,5-bisphosphate; Phosphatidylinositol-3,4,5-trisphosphate; scyllo-Inositol; 2-Deoxy-5-keto-D-gluconic acid; 2-Deoxy-5-keto-D-gluconic acid 6-phosphate; 1-Phosphatidyl-1D-myo-inositol 3,4-bisphosphate; 1D-myo-Inositol 1,4,5,6-tetrakisphosphate; 1-Phosphatidyl-1D-myo-inositol 3,5-bisphosphate; 1-Phosphatidyl-1D-myo-inositol 5-phosphate; 5-Deoxy-D-glucuronate; CDP-1L-myo-inositol; Bis(1L-myo-inositol)-3,1'-phosphate 1-phosphate; 1D-chiro-Inositol; 1-Keto-D-chiro-inositol; 3-Dehydro-scyllo-inosose; 5-Dehydro-L-gluconate

Name of this pathway: Inositol phosphate metabolism - Mirounga leonina (Southern elephant seal)
KEGG pathway mlx00562
Class: Metabolism > Carbohydrate metabolism

Modules complete in this genome:
  Inositol phosphate metabolism, PI=> PIP2 => Ins(1,4,5)P3 => Ins(1,3,4,5)P4 (M00130)
  Inositol phosphate metabolism, Ins(1,3,4,5)P4 => Ins(1,3,4)P3 => myo-inositol (M00131)
  Inositol phosphate metabolism, Ins(1,3,4)P3 => phytate (M00132)

Related pathways:
  Glycolysis / Gluconeogenesis; Citrate cycle (TCA cycle); Pentose and glucuronate interconversions; Glycerophospholipid metabolism
